A KEGG organism pathway
Organism: Acidianus manzaensis (Prokaryotes > Archaea > Thermoproteota > Acidianus)
Derived from the reference map by orthology, which does not show that the pathway is active here.

Reaction sequence 1
(1) Nitrate => Nitrite. Nitrite + H2O + 2 Oxidized ferredoxin <=> Nitrate + 2 Reduced ferredoxin (R00791, EC 1.7.7.2). Catalysed by ferredoxin-nitrate reductase: B6F84_04720.
(2) Nitrite => Ammonia. Ammonia + 2 H2O + 6 Oxidized ferredoxin <=> Nitrite + 6 Reduced ferredoxin + 6 H+ (R00790, EC 1.7.7.1). Catalysed by ferredoxin-nitrite reductase: B6F84_04715.

Further reactions
Ammonia => L-Glutamine. ATP + L-Glutamate + Ammonia <=> ADP + Orthophosphate + L-Glutamine (R00253, EC 6.3.1.2). Catalysed by glutamine synthetase: B6F84_02935, B6F84_04630, B6F84_06010, B6F84_10795.
L-Glutamate <=> Ammonia. L-Glutamate + NAD+ + H2O <=> 2-Oxoglutarate + Ammonia + NADH + H+ (R00243, EC 1.4.1.3). Catalysed by glutamate dehydrogenase (NAD(P)+): B6F84_06145.
L-Glutamate <=> Ammonia. L-Glutamate + NADP+ + H2O <=> 2-Oxoglutarate + Ammonia + NADPH + H+ (R00248, EC 1.4.1.3). Catalysed by glutamate dehydrogenase (NAD(P)+): B6F84_06145.
CO2 => HCO3-. HCO3- + H+ <=> CO2 + H2O (R10092, EC 4.2.1.1). Catalysed by carbonic anhydrase: B6F84_09205; carbonic anhydrase: B6F84_10765.
HCO3- + Cyanate => Carbamate. Cyanate + H+ + HCO3- <=> CO2 + Carbamate (R03546, EC 4.2.1.104). Catalysed by cyanate lyase: B6F84_04590.

Other genes on the map
B6F84_04710: MFS transporter [K02575]

Name of this pathway: Nitrogen metabolism - Acidianus manzaensis
KEGG pathway aman00910
Class: Metabolism > Energy metabolism

Modules complete in this genome
Assimilatory nitrate reduction, nitrate => ammonia (M00531)
